Chromatin organisation > nucleosome remodeling > INO80 chromatin remodeling complex > component ARP8
Vaccinium macrocarpon, MapMan bin assignment (PLAZA 5.0)

Identifier: 12.4.3.3
Parent bin: Chromatin organisation > nucleosome remodeling > INO80 chromatin remodeling complex

Genes assigned to this bin (1):
- vmacro09801
